FMN biosynthesis in Allostigmatella aurantiaca DW4/3-1

Class: Cofactor biosynthesis. Proteins placed by automatic annotation (unreviewed entries).

Sub-pathway: FMN from riboflavin (ATP route)
Step 1 of 1: riboflavin kinase (EC 2.7.1.26); FAD synthase (EC 2.7.7.2). Genes: ribF (STAUR_6459, E3FK33)
  riboflavin + ATP = FMN + ADP + H(+) [RHEA:14357]
  FMN + ATP + H(+) = FAD + diphosphate [RHEA:17237]
